UMP biosynthesis via salvage pathway in Euzebyella marina

Class: Pyrimidine metabolism. Proteins placed by automatic annotation (unreviewed entries).

Sub-pathway: UMP from uridine
Step 1 of 1: uridine/cytidine kinase (EC 2.7.1.48). Genes: D1013_14405 (A0A3G2L887)
  uridine + ATP = UMP + ADP + H(+) [RHEA:16825]
  cytidine + ATP = CMP + ADP + H(+) [RHEA:24674]
